# Glycosphingolipid biosynthesis - ganglio series - Argentina anserina (silverweed cinquefoil)
KEGG pathway aans00604
Organism: Argentina anserina (silverweed cinquefoil) (Eukaryotes > Plants > Eudicots > Rose family)
Projected from a reference pathway through KEGG orthologs, so not all of it need apply to this organism.
Only part of this genome's gene assignments is listed here.
Class: Metabolism > Glycan biosynthesis and metabolism

## Reactions
- GM1 => GM2. GM1 + H2O <=> GM2 + D-Galactose (R06010, EC 3.2.1.23). Catalysed by beta-galactosidase: 126801234.
- GM2 => GM3. GM2 + H2O <=> GM3 + N-Acetyl-D-galactosamine (R06004, EC 3.2.1.52). Catalysed by hexosaminidase: 126794807, 126801620.
